Organism: Brassica rapa
Source: PlantRegMap (part 1 of 5)

Genes with the motif in their promoter (9403):
LOC103838796 LOC103866664 LOC103833386 LOC103848268 LOC103865484 LOC103860793 LOC103840472 LOC103874734 LOC103874449 LOC103828787 LOC103845199 LOC103873128 LOC103867907 LOC103835983 LOC103866400 LOC103861497 LOC103842961 LOC103843111 LOC103863139 LOC103868506 LOC103868318 LOC103870427 LOC103866384 LOC103852810 LOC103861094
LOC103873786 LOC103838745 LOC103852385 LOC103844163 LOC103853102 LOC103846627 LOC103863898 LOC103859306 LOC103866286 LOC103843673 LOC103867163 LOC103831107 LOC103863907 LOC103844172 LOC103852253 LOC103838804 LOC103856271 LOC103855549 LOC103861807 LOC103842931 LOC103837223 LOC103831838 LOC103867136 LOC103829582 LOC103837716
LOC103832262 LOC103847873 LOC103871327 LOC103830932 LOC103854975 LOC103869106 LOC103868327 LOC103838123 LOC103865191 LOC103867141 LOC103834028 LOC103866236 LOC103872366 LOC103830981 LOC103843584 LOC103828152 LOC103870013 LOC103855854 LOC103844632 LOC103850554 LOC103848457 LOC103857349 LOC103839540 LOC103853254 LOC103860519
LOC103847470 LOC103859395 LOC103856289 LOC103872927 LOC103831376 LOC103831466 LOC103839005 LOC103851508 LOC103830379 LOC103858902 LOC103835163 LOC103838440 LOC103864682 LOC103845198 LOC103829495 LOC103861599 LOC103842470 LOC103839200 LOC103852375 LOC103858870 LOC103843104 LOC103843841 LOC103838942 LOC103837769 LOC103867076
LOC103868014 LOC103830946 LOC103868067 LOC103871866 LOC103856985 LOC103837174 LOC103845479 LOC103863239 LOC103857659 LOC103866452 LOC103843932 LOC103863441 LOC103874531 LOC103865378 LOC103870189 LOC103831839 LOC103833558 LOC103834861 LOC103849200 LOC103855810 LOC103840165 LOC103842198 LOC103843137 LOC103848775 LOC103843786
LOC103846756 LOC103834826 LOC103867061 LOC103849177 LOC103830056 LOC103836727 LOC103846069 LOC103850566 LOC103854594 LOC103860807 LOC103841819 LOC103848001 LOC103834171 LOC103863166 LOC103834289 LOC103833070 LOC103844780 LOC103863095 LOC103852353 LOC103862202 LOC103869626 LOC103873897 LOC103871881 LOC103852360 LOC103862277
LOC103841753 LOC103870429 LOC103832288 LOC103831866 LOC103869438 LOC103857077 LOC103843558 LOC103848693 LOC103858326 LOC103835280 LOC103846423 LOC103851700 LOC103870400 LOC103843756 LOC103837210 LOC103832296 LOC103829557 LOC103845761 LOC103843282 LOC103872151 LOC103857810 LOC103857029 LOC103828189 LOC103850355 LOC103854909
LOC103867699 LOC103842646 LOC103869425 LOC103843050 LOC103843300 LOC103865214 LOC103858029 LOC103830176 LOC103833788 LOC103832199 LOC103844643 LOC103868526 LOC103835203 LOC103845762 LOC103841779 LOC103847014 LOC103846697 LOC103856588 LOC103854193 LOC103863782 LOC103873318 LOC103858468 LOC103872583 LOC103846421 LOC103829373
LOC103862568 LOC103851878 LOC103858480 LOC103840156 LOC103846417 LOC103849395 LOC103857306 LOC103834972 LOC103870497 LOC103858204 LOC103834567 LOC103841443 LOC103848618 LOC103835436 LOC103843821 LOC103853976 LOC103868887 LOC103863493 LOC103874118 LOC103837431 LOC103832047 LOC103862404 LOC103860262 LOC103834842 LOC103838400
LOC103875236 LOC103841519 LOC103866691 LOC103842216 LOC103829079 LOC103859557 LOC103830250 LOC103845139 LOC103829581 LOC103837290 LOC103866512 LOC103870664 LOC103830772 LOC103829275 LOC103865578 LOC103840741 LOC103871718 LOC103858551 LOC103846638 LOC103870094 LOC103837635 LOC103866065 LOC103870125 LOC103847804 LOC103847965
LOC103871296 LOC103834358 LOC103831332 LOC103830062 LOC103838896 LOC103862794 LOC103873026 LOC103835920 LOC103829451 LOC103872299 LOC103829545 LOC103846220 LOC103871482 LOC103862961 LOC103844357 LOC103831016 LOC103870565 LOC103854977 LOC103852212 LOC103865562 LOC103866746 LOC103838303 LOC103850419 LOC103866737 LOC103866032
LOC103851444 LOC103874289 LOC103860520 LOC103855333 LOC103874763 LOC103857687 LOC103870021 LOC103848602 LOC103874196 LOC103875440 LOC103856652 LOC103833443 LOC103837618 LOC103864197 LOC103842704 LOC103830869 LOC103837377 LOC103833617 LOC103847472 LOC103866122 LOC103843045 LOC103871580 LOC103832799 LOC103874723 LOC103838880
LOC103833895 LOC103832746 LOC103866129 LOC103842496 LOC103873953 LOC103845273 LOC103848024 LOC103859098 LOC103855136 LOC103831750 LOC103860393 LOC103869211 LOC103833522 LOC103841393 LOC103830256 LOC103871054 LOC103875263 LOC103831298 LOC103866478 LOC103838797 LOC103863500 LOC103870266 LOC103846740 LOC103860817 LOC103852162
LOC103869354 LOC103837450 LOC103846494 LOC103832613 LOC103867965 LOC103835674 LOC103852332 LOC103836884 LOC103868739 LOC103843963 LOC103844182 LOC103847372 LOC103856746 LOC103853886 LOC103850966 LOC103829961 LOC103843998 LOC103870822 LOC103851631 LOC103838054 LOC103849170 LOC103847627 LOC103859341 LOC103860362 LOC103870081
LOC103858202 LOC103860260 LOC103851068 LOC103872568 LOC103829469 LOC103869146 LOC103844353 LOC103840480 LOC103828156 LOC103845485 LOC103874401 LOC103848847 LOC103839419 LOC103872511 LOC103857426 LOC103854920 LOC103829008 LOC103851338 LOC103845415 LOC103871551 LOC103864070 LOC103830040 LOC103848871 LOC103856126 LOC103854727
LOC103842935 LOC103870061 LOC103840268 LOC103848165 LOC103853038 LOC103858278 LOC103865846 LOC103840910 LOC103854141 LOC103871725 LOC103830411 LOC103851059 LOC103867704 LOC103853647 LOC103832677 LOC103875449 LOC103834096 LOC103869348 LOC103836643 LOC103829975 LOC103827673 LOC103852627 LOC103840901 LOC103871973 LOC103841517
LOC103866830 LOC103851373 LOC103863090 LOC103836743 LOC103833677 LOC103832011 LOC103832614 LOC103842499 LOC103842915 LOC103828281 LOC103831550 LOC103833155 LOC103875382 LOC103827882 LOC103853379 TRNAR-ACG LOC103868396 LOC103833138 LOC103850930 LOC103835737 LOC103840130 LOC103862229 LOC103856033 LOC103856499 LOC103867926
LOC103837356 LOC103872061 LOC103839007 LOC103830939 LOC103873980 LOC103862231 LOC103857590 LOC103873075 LOC103871381 LOC103850816 LOC103868370 LOC103865847 LOC103832990 LOC103840813 LOC103853897 LOC103845641 LOC103841113 LOC103854136 LOC103867906 LOC103873720 LOC103837291 LOC103851144 LOC103852682 LOC103860337 LOC103839990
LOC103855602 LOC103855526 LOC103861228 LOC103859304 LOC103834007 LOC103869822 LOC103836618 LOC103841195 LOC103855632 LOC103831058 LOC103862965 LOC103854493 LOC103830709 LOC103862832 LOC103847187 LOC103859484 LOC103850865 LOC103871518 LOC103844213 LOC103866951 LOC103830652 LOC103840212 LOC103872628 LOC103832621 LOC103863157
LOC103851944 LOC103857849 LOC103832883 LOC103868290 LOC103863150 LOC103837998 LOC103839894 LOC103864787 LOC103857645 LOC103859751 LOC103863582 LOC103831711 LOC103850247 LOC103863211 LOC103864273 LOC103838654 LOC103839213 LOC103868297 LOC103830914 LOC103854005 LOC103855321 LOC103842486 LOC103858215 LOC103837606 LOC103875291
LOC103834750 LOC103874094 LOC103843663 LOC103847594 LOC103856592 LOC103849876 LOC103844664 LOC103841530 LOC103852563 LOC103834648 LOC103856753 LOC103853370 LOC103867126 LOC103860251 LOC103840369 LOC103835760 LOC103846691 LOC103854050 LOC103852809 LOC103832879 LOC103868242 LOC103843517 LOC103855746 LOC103874619 LOC103872056
LOC103860553 LOC103834951 LOC103858312 LOC103864793 LOC103850479 LOC103836646 LOC103870642 LOC103835872 LOC103828482 LOC103861190 LOC103868897 LOC103850446 LOC103873489 LOC103861645 LOC103856495 LOC103865331 LOC103867986 LOC103851953 LOC103842510 LOC103868231 LOC103860163 LOC103830760 LOC103840271 LOC103874598 LOC103844951
LOC103871524 LOC103859179 LOC103857952 LOC103874402 LOC103832367 LOC103829834 LOC103831649 LOC103851212 LOC103857447 LOC103837794 LOC103837173 LOC103855257 LOC103840494 LOC103846820 LOC103829603 LOC103829073 LOC103836857 LOC103827812 LOC103851642 LOC103863725 LOC103853172 LOC103867562 LOC103853646 LOC103866469 LOC103842489
LOC103846165 LOC103827580 LOC103874273 LOC103865031 LOC103832183 LOC103855028 LOC103841344 LOC103870255 LOC103854037 LOC103866761 LOC103851607 LOC103848764 LOC103857927 LOC103831877 LOC103870640 TRNAC-GCA LOC103831400 LOC103872439 LOC103837476 LOC103828794 LOC103833501 LOC103842830 LOC103871476 LOC103841150 LOC103855223
LOC103844032 LOC103872005 LOC103827976 LOC103829468 LOC103861015 LOC103832152 LOC103838805 LOC103845433 LOC103828056 LOC103853553 LOC103860879 LOC103854532 LOC103850768 LOC103841807 LOC103871870 LOC103870670 LOC103864401 LOC103862393 LOC103844249 LOC103869691 LOC103864471 LOC103841013 LOC103847259 LOC103828276 LOC103830876
LOC103839445 LOC103853011 LOC103875098 LOC103855477 LOC103863845 LOC103828947 LOC103875084 LOC103859471 LOC103855952 LOC103837766 LOC103833781 LOC103835343 LOC103861067 LOC103854052 LOC103842675 LOC103870969 LOC103856186 LOC103871018 LOC103828060 LOC103855421 LOC103860344 LOC103867592 LOC103860231 LOC103859478 LOC103854224
LOC103859933 LOC103847015 LOC103862449 LOC103866480 LOC103845723 LOC103871298 LOC103873049 LOC103837079 LOC103857059 LOC103850313 LOC103839514 LOC103845147 LOC103840482 LOC103834636 LOC103845430 LOC103870843 LOC103866316 LOC103839891 LOC103868417 LOC103850232 LOC103866054 LOC103854537 LOC103871272 LOC103839434 LOC103870223
LOC103861310 LOC103830905 LOC103866913 LOC103832420 LOC103858051 LOC103850646 LOC103866510 LOC103851991 LOC103875130 LOC103831659 LOC103838675 LOC103841421 LOC103863673 LOC103850300 LOC103860083 LOC103868610 LOC103870787 LOC103865140 LOC103829031 LOC103861197 LOC103838221 LOC103874480 LOC103837367 TRNAI-AAU LOC103870932
LOC103872703 LOC103866327 LOC103847576 LOC103832346 LOC103862312 LOC103865899 LOC103851262 LOC103874198 LOC103834890 LOC103874495 LOC103870316 LOC103851958 LOC103833941 LOC103846759 LOC103850186 LOC103860635 LOC103860911 LOC103864784 LOC103847486 LOC103834760 LOC103864820 LOC103858019 LOC103865463 LOC103864973 LOC103870360
LOC103829727 LOC103867245 LOC103828436 LOC103844405 TRNAT-UGU LOC103840317 LOC103849048 LOC103859959 LOC103850721 LOC103862595 LOC103850781 LOC103857709 LOC103873230 LOC103833927 LOC103864640 LOC103841883 LOC103831782 LOC103866050 LOC103852657 LOC103854598 LOC103860307 LOC103858361 LOC103835404 LOC103831162 LOC103863366
LOC103849502 LOC103851182 LOC103871907 LOC103833669 LOC103866651 LOC103834708 LOC103846953 LOC103835695 LOC103842722 LOC103856030 LOC103839677 LOC103868842 LOC103865258 LOC103832298 LOC103855012 LOC103872441 LOC103866879 LOC103840804 LOC103840848 LOC103869813 LOC103864339 LOC103833584 LOC103862076 LOC103860326 LOC103830731
LOC103868195 LOC103871026 LOC103839594 TRNAL-UAA LOC103844983 LOC103858926 LOC103852795 LOC103870963 LOC103869341 LOC103830750 LOC103866597 LOC103869918 LOC103843581 LOC103847058 LOC103851482 LOC103841189 LOC103864098 LOC103874638 LOC103857673 LOC103829207 TRNAV-UAC LOC103858518 LOC103857318 LOC103855495 LOC103859309
LOC103850039 LOC103871117 LOC103866964 LOC103839593 LOC103860714 LOC103854035 LOC103833903 LOC103841561 LOC103836285 LOC103829606 LOC103875041 LOC103856733 LOC103832545 LOC103833358 LOC103848310 LOC103847320 LOC103830636 LOC103845131 LOC103845887 LOC103845712 LOC103859401 LOC103829400 LOC103848933 LOC103871794 LOC103829446
LOC103851414 LOC103833470 LOC103831967 LOC103834590 LOC103837003 LOC103858764 LOC103854261 LOC103863198 LOC103868280 LOC103860214 LOC103861291 LOC103854601 LOC103843471 LOC103867200 LOC103848722 LOC103848219 LOC103871238 LOC103868821 LOC103830415 LOC103847448 LOC103869538 LOC103835925 LOC103866676 LOC103857311 LOC103844563
LOC103839758 LOC103831418 LOC103850398 LOC103874084 LOC103871761 LOC103830734 LOC103864019 LOC103849231 MIR172A LOC103863650 LOC103875247 LOC103840378 LOC103863367 LOC103857886 LOC103874410 LOC103836071 LOC103859587 LOC103864413 LOC103861533 LOC103847979 LOC103829382 LOC103828459 LOC103836785 LOC103865357 LOC103852358
LOC103828359 LOC103866064 LOC103847797 LOC103855514 LOC103861363 LOC103854162 LOC103845366 LOC103866890 LOC103851725 LOC103831299 LOC103856527 LOC103871621 LOC103841410 LOC103831366 LOC103837596 LOC103836437 LOC103835742 LOC103850135 LOC103844216 LOC103840341 LOC103845895 LOC103863698 LOC103845903 LOC103873334 LOC103856443
LOC103841187 LOC103834164 LOC103854167 LOC103857898 LOC103843051 LOC103830251 LOC103854600 LOC103858366 LOC103862887 LOC103841496 LOC103832025 LOC103855089 LOC103873729 LOC103840747 LOC103872792 LOC103838053 LOC103846794 LOC103837366 LOC103835836 LOC103837308 TRNAG-UCC LOC103863616 LOC103852863 LOC103866040 LOC103859428
LOC103869024 LOC103834145 LOC103867423 LOC103855460 LOC103873130 LOC103853411 LOC103852185 LOC103857424 LOC103839910 LOC103852973 LOC103864935 LOC103844704 LOC103849260 LOC103828246 LOC103863221 LOC103859486 LOC103829326 LOC103829523 LOC103856306 LOC103849842 LOC103857587 LOC103869155 LOC103852880 LOC103842843 LOC103849474
LOC103845794 LOC103852724 LOC103832217 LOC103829366 LOC103848446 LOC103844819 LOC103829386 LOC103827798 LOC103852902 LOC103870895 LOC103845104 LOC103859133 LOC103830253 LOC103864160 LOC103847660 LOC103840927 LOC103871247 LOC103845459 LOC103871634 LOC103848266 LOC103867549 LOC103866392 LOC103857024 LOC103845105 LOC103859522
LOC103847139 LOC103831957 LOC103871536 LOC103863894 LOC103861619 LOC103840172 LOC103827887 LOC103844859 LOC103844189 LOC103837031 LOC103858801 LOC103831283 LOC103840485 LOC103845369 LOC103869680 LOC103859175 LOC103834240 LOC103847216 LOC103840431 LOC103857507 LOC103859539 LOC103851838 LOC103855919 LOC103856706 LOC103860493
LOC103832433 LOC103827940 LOC103852141 LOC103856812 LOC103849530 LOC103852646 LOC103834583 LOC103868372 LOC103849302 LOC103830885 LOC103859872 LOC103833881 LOC103832966 LOC103833932 LOC103861370 LOC103835869 LOC103832928 LOC103874032 LOC103835710 LOC103830503 LOC103871045 TRNAQ-CUG LOC103858855 LOC103863043 LOC103836993
LOC103863287 LOC103846213 LOC103864094 LOC103859241 LOC103833830 LOC103846734 LOC103844271 LOC103829766 LOC103856789 LOC103870538 LOC103844030 LOC103858306 LOC103874939 LOC103861378 LOC103854452 LOC103870194 LOC103874456 LOC103828253 LOC103861799 LOC103834246 LOC103847971 LOC103855156 LOC103874804 LOC103836800 LOC103852259
LOC103839902 LOC103864971 LOC103850899 LOC103836604 LOC103845200 LOC103839522 LOC103842445 LOC103864737 LOC103832619 LOC103835867 LOC103832268 LOC103845461 LOC103857735 LOC103872169 LOC103831694 LOC103867112 LOC103869563 LOC103835242 LOC103851031 LOC103839002 LOC103827711 LOC103860023 LOC103873303 LOC103831609 LOC103841727
LOC103834879 LOC103852878 LOC103874639 LOC103834200 LOC103862960 LOC103846824 LOC103833261 LOC103828784 LOC103868637 LOC103864009 LOC103847153 LOC103861519 LOC103855819 LOC103842655 LOC103838250 LOC103863769 LOC103854126 LOC103874754 LOC103865603 LOC103854203 LOC103875078 LOC103852223 LOC103838883 LOC103839523 LOC103840329
LOC103249168 LOC103828466 LOC103869291 LOC103835193 LOC103828519 LOC103872384 LOC103863253 LOC103830374 LOC103833022 LOC103842982 LOC103865761 LOC103834892 LOC103868660 LOC103847419 LOC103834804 LOC103870759 LOC103858510 LOC103866468 LOC103864175 LOC103857998 LOC103850718 LOC103847434 LOC103870270 LOC103865444 LOC103854710
LOC103841967 LOC103852049 LOC103867957 LOC103868121 LOC103830095 LOC103864419 LOC103873602 LOC103845121 LOC103842562 LOC103872445 LOC103863289 LOC103842641 LOC103867895 LOC103855982 LOC103853063 LOC103847122 LOC103852324 LOC103838434 LOC103858287 LOC103874903 LOC103853924 LOC103857774 LOC103844913 LOC103857351 LOC103834381
LOC103835662 LOC103863049 LOC103858817 LOC103864713 LOC103870354 LOC103854593 LOC103856340 LOC103871963 LOC103871336 LOC103872843 LOC103844330 LOC103836684 LOC103836393 LOC103828642 LOC103862094 LOC103834430 LOC103829689 LOC103852507 LOC103873654 LOC103853568 LOC103873124 LOC103854431 LOC103850081 LOC103856516 LOC103864081
LOC103835605 LOC103867302 LOC103860758 LOC103855194 LOC103870620 LOC103845429 LOC103829646 LOC103832993 LOC103833262 LOC103869982 LOC103827757 LOC103858588 LOC103832441 LOC103836925 LOC103829737 LOC103847035 LOC103845360 LOC103832237 LOC103841300 LOC103874745 LOC103837229 LOC103855457 LOC103868200 LOC103859584 LOC103846407
LOC103868939 LOC103843139 LOC103857390 LOC103828910 LOC103833795 LOC103868621 LOC103873948 LOC103863496 LOC103871457 LOC103837768 LOC103867763 LOC103865403 LOC103837310 LOC103854689 LOC103866705 LOC103873329 LOC103862081 LOC103871104 LOC103830779 LOC103839630 LOC103845534 LOC103874702 LOC103837609 LOC103871814 LOC103840573
LOC103827773 LOC103841934 LOC103831485 LOC103857937 LOC103873312 LOC103844103 LOC103859171 LOC103863508 LOC103870752 LOC103858342 LOC103836338 LOC103834072 LOC103846167 LOC103848989 LOC103835429 LOC103832740 LOC103854731 LOC103842298 LOC103847941 LOC103847703 LOC103857611 LOC103846657 LOC103870347 LOC103870647 LOC103830228
LOC103851410 LOC103864317 LOC103843079 LOC103866688 LOC103863228 LOC103873341 LOC103870437 LOC103872811 LOC103857766 LOC103837643 LOC103828115 LOC103840231 LOC103870762 LOC103840949 LOC103828067 LOC103843886 LOC103841849 LOC103849679 LOC103846561 LOC103845976 LOC103861286 LOC103830668 LOC103848870 LOC103839057 LOC103871920
LOC103873067 LOC103872810 LOC103852463 LOC103859518 LOC103852886 LOC103859703 LOC103855459 LOC103862394 LOC103862784 LOC103844736 LOC103839121 LOC103844890 LOC103853304 LOC103866459 LOC103839257 LOC103867910 LOC103836272 LOC103865340 LOC103835167 LOC103846917 LOC103849642 LOC103858876 TRNAG-GCC LOC103860491 LOC103869529
LOC103863652 LOC103830428 LOC103863745 LOC103853271 LOC103838513 LOC103847076 LOC103854361 LOC103857651 LOC103872330 LOC103852077 LOC103832881 LOC103865005 LOC103842210 LOC103849562 LOC103836524 LOC103838224 LOC103835195 LOC103834501 LOC103853567 LOC103863647 LOC103854627 LOC103871301 LOC103840023 LOC103828300 LOC103841940
LOC103834213 LOC103829089 LOC103852945 LOC103866919 LOC103837142 LOC103862548 LOC103867784 LOC103843281 LOC103844786 LOC103835589 LOC103871275 LOC103850404 LOC103832609 LOC103846873 LOC103842157 LOC103846260 LOC103869091 LOC103842680 LOC103861877 LOC103831117 LOC103841072 LOC103871134 LOC103830059 LOC103864031 LOC103856653
LOC103865893 LOC103858201 LOC103866261 LOC103855192 LOC103845598 LOC103874730 LOC103831072 LOC103834641 LOC103838321 LOC103827992 LOC103863534 LOC103873044 LOC103869308 LOC103834440 LOC103828951 LOC103873644 LOC103834703 LOC103866348 LOC103839109 LOC103856709 LOC103832409 LOC103871056 LOC103858286 LOC103856650 LOC103834157
LOC103855834 LOC103865504 LOC103867239 LOC103867424 LOC103841265 LOC103834136 LOC103838937 LOC103870159 LOC103874047 LOC103848250 LOC103846526 LOC103832786 LOC103836320 LOC103833405 LOC103854367 LOC103867882 LOC103842905 LOC103867469 LOC103852274 LOC103868743 LOC103844512 LOC103831119 LOC103831497 LOC103860442 LOC103836404
LOC103847489 LOC103841946 LOC103858123 LOC103862988 LOC103868369 LOC103844672 LOC103871522 LOC103827727 LOC103866687 LOC103862513 LOC103850831 LOC103851971 LOC103850805 LOC103862493 LOC103860350 LOC103867037 LOC103868618 LOC103837107 LOC103865737 LOC103856804 LOC103868901 LOC103843599 LOC103857197 LOC103845599 LOC103842235
LOC103858409 LOC103839399 LOC103844836 LOC103845891 LOC103830016 LOC103832797 LOC103829999 LOC103858355 LOC103860901 LOC103869733 LOC103866224 LOC103832410 LOC103869570 LOC103854131 LOC103849775 LOC103849368 LOC103838228 LOC103863348 LOC103856365 LOC103872045 LOC103853807 LOC103858645 LOC103853091 LOC103831560 LOC103858627
LOC103872174 LOC103848814 LOC103848695 LOC103847527 LOC103831036 LOC103872831 LOC103842540 LOC103868321 LOC103827518 LOC103860437 LOC103870215 LOC103842102 LOC103837472 LOC103854027 LOC103845093 LOC103830953 LOC103833883 LOC103853478 LOC103844349 LOC103865064 LOC103842199 LOC103828418 LOC103843992 LOC103845973 LOC103860927
LOC103835039 LOC103835412 LOC103854209 LOC103847939 LOC103875229 LOC103844892 LOC103841505 LOC103829732 LOC103835173 LOC103865564 LOC103873454 LOC103841529 LOC103859157 LOC103827816 LOC103832088 LOC103866696 LOC103842601 LOC103871567 LOC103865976 LOC103867523 LOC103843425 LOC103864319 LOC103875206 LOC103836853 LOC103853381
LOC103874359 LOC103866203 LOC103858895 LOC103866825 LOC103865753 LOC103837040 LOC103833166 LOC103845450 LOC103831104 LOC103868162 LOC103868126 LOC103852178 LOC103866787 LOC103841616 LOC103829510 LOC103864142 LOC103828017 LOC103833510 LOC103840655 LOC103874114 LOC103875325 LOC103848755 LOC103838834 LOC103829061 LOC103831829
LOC103839039 LOC103835109 LOC103873084 LOC103872296 LOC103853292 LOC103841541 LOC103836794 LOC103837497 LOC103842169 LOC103838602 LOC103850791 LOC103853208 LOC103852662 LOC103829591 LOC103848187 LOC103873139 LOC103833015 LOC103831194 LOC103850625 LOC103846357 LOC103865759 LOC103869494 LOC103834060 LOC103843926 LOC103859980
LOC103869386 LOC103834885 LOC103862029 LOC103869506 LOC103838161 LOC103829713 LOC103873909 LOC103863655 LOC103856274 LOC103856051 LOC103869917 LOC103857412 LOC103844935 LOC103830025 LOC103833966 LOC103857505 LOC103860855 LOC103838609 LOC103838012 LOC103832314 LOC103853907 LOC103857895 LOC103862723 LOC103832805 LOC103845691
LOC103852708 LOC103844501 LOC103867915 LOC103868695 LOC103842623 LOC103847708 LOC103863334 LOC103832624 LOC103852024 LOC103841515 LOC103852567 LOC103862850 LOC103833359 LOC103836353 LOC103841590 LOC103846033 LOC103866657 LOC103865771 LOC103854432 LOC103865848 LOC103865365 LOC103868916 LOC103830657 LOC103842136 LOC103830554
LOC103858151 LOC103874912 LOC103868217 LOC103858599 LOC103859107 LOC103838220 LOC103862374 LOC103859901 LOC103851220 LOC103845580 LOC103834516 LOC103835152 LOC103863421 LOC103854286 LOC103828996 LOC103866208 LOC103862496 LOC103828445 LOC103839840 LOC103833649 LOC103844362 LOC103858741 LOC103852055 LOC103873093 LOC103835058
LOC103872727 LOC103868122 LOC103847248 LOC103870065 LOC103867515 LOC103842652 LOC103855579 LOC103870816 LOC103855625 LOC103856752 LOC103842700 LOC103871515 LOC103828219 LOC103855867 LOC103831928 LOC103869849 LOC103831704 LOC103830267 LOC103872438 LOC103842263 LOC103827590 LOC103873837 LOC103865427 LOC103835361 LOC103868527
LOC103848406 LOC103850848 LOC103837329 LOC103859548 LOC103864224 LOC103847337 LOC103874346 LOC103842632 LOC103832180 LOC103853130 LOC103867899 LOC103875116 LOC103838414 LOC103860353 LOC103866520 LOC103849906 LOC103872476 LOC103875119 LOC103853628 LOC103828148 LOC103859239 LOC103836555 LOC103861923 LOC103828249 LOC103845327
LOC103859709 LOC103837273 LOC103837219 LOC103873613 LOC103865443 LOC103860756 LOC103866369 LOC103827532 LOC103861977 LOC103842023 LOC103872584 LOC103860433 LOC103853261 LOC103858320 LOC103845881 LOC103863960 LOC103865844 LOC103855690 LOC103862033 LOC103830947 LOC103836001 LOC103866968 LOC103868638 LOC103872448 LOC103869978
LOC103867647 LOC103852753 LOC103838585 LOC103841435 LOC103855816 LOC103840756 LOC103859846 LOC103857368 LOC103859021 LOC103832202 LOC103847381 LOC103834011 LOC103858531 LOC103860690 LOC103857263 LOC103850812 LOC103849156 LOC103838940 LOC103831122 LOC103875161 LOC103872647 LOC103861787 LOC103864054 LOC103827505 LOC103857870
LOC103839469 LOC103843225 LOC103855610 LOC103847007 LOC103861558 LOC103843629 LOC103859757 LOC103849073 LOC103838456 LOC103833311 LOC103827941 LOC103872530 LOC103856490 LOC103865466 LOC103875326 LOC103851552 LOC103865178 LOC103832982 LOC103863905 LOC103827934 LOC103838146 LOC103852023 LOC103827836 LOC103829524 LOC103865156
LOC103867913 LOC103850336 LOC103856370 LOC103870237 LOC103835945 LOC103874447 LOC103834942 LOC103846354 LOC103860282 LOC103853178 LOC103861280 LOC103840428 LOC103833750 LOC103874940 LOC103829071 LOC103868411 LOC103870638 LOC103832458 LOC103828119 LOC103829593 LOC103865686 LOC103863546 LOC103829440 LOC103857684 LOC103850810
LOC103865925 LOC103835394 LOC103855490 LOC103831134 LOC103852470 LOC103837646 LOC103860666 LOC103839769 LOC103865619 LOC103865234 LOC103849266 LOC103856731 LOC103852088 LOC103874041 LOC103859664 LOC103851209 LOC103857582 LOC103868216 TRNAF-GAA LOC103845303 LOC103850195 LOC103833378 LOC103862061 LOC103848793 LOC103858791
LOC103846662 LOC103869891 LOC103850522 LOC103875416 LOC103850877 LOC103856714 LOC103830284 LOC103859627 LOC103841759 LOC103849759 LOC103840108 LOC103852846 LOC103859953 LOC103859604 LOC103843616 LOC103856979 LOC103874270 LOC103846589 LOC103852862 LOC103835616 LOC103835255 LOC103839019 LOC103846399 LOC103873684 LOC103839111
LOC103845025 LOC103847637 LOC103828664 LOC103849764 LOC103832764 LOC103837022 LOC103857207 LOC103842618 LOC103867992 LOC103841068 LOC103859148 LOC103857111 LOC103860502 LOC103867184 LOC103844153 LOC103859405 LOC103840169 LOC103846084 LOC103871969 LOC103835342 LOC103873776 LOC103853879 LOC103855271 LOC103830695 LOC103835453
LOC103865325 LOC103843777 LOC103854509 LOC103870169 LOC103856132 LOC103849137 LOC103850245 LOC103869991 LOC103862799 LOC103849384 LOC103827791 LOC103830170 LOC103872848 LOC103844990 LOC103865638 LOC103859392 LOC103864552 LOC103845184 LOC103849806 LOC103829166 LOC103843901 LOC103855925 LOC103834041 LOC103829654 LOC103856457
LOC103856975 LOC103860977 LOC103849633 LOC103838960 LOC103855544 LOC103838591 LOC103869364 LOC103838268 LOC103836622 LOC103841647 LOC103856498 LOC103865957 LOC103858994 LOC103850907 LOC103838100 LOC103859710 LOC103846592 LOC103841248 LOC103850318 LOC103862491 LOC103830409 LOC103832062 LOC103858763 LOC103837959 LOC103848944

Regulon: LOC103841443 targets
